Cell cycle organisation > mitosis and meiosis > sister chromatid separation > cohesin establishment > N-acetyltransferase cohesin cofactor (CTF7)
Gossypium hirsutum, MapMan bin assignment (PLAZA 5.0)

Identifier: 13.3.4.3.3
Parent bin: Cell cycle organisation > mitosis and meiosis > sister chromatid separation > cohesin establishment

Genes assigned to this bin (6):
Gohir.D07G149700, Gohir.D05G345901, Gohir.D03G068466, Gohir.D04G105401, Gohir.A09G134500, Gohir.D09G131000
